# Mycolic acid biosynthesis - Chlamydia gallinacea
KEGG pathway cgz00074
Organism: Chlamydia gallinacea (Prokaryotes > Bacteria > Chlamydiota > Chlamydia)
Projected from a reference pathway through KEGG orthologs, so not all of it need apply to this organism.
Class: Metabolism > Lipid metabolism

Reactions
- Malonyl-CoA + Acyl-carrier protein => Malonyl-[acyl-carrier protein]. Malonyl-CoA + Acyl-carrier protein <=> CoA + Malonyl-[acyl-carrier protein] (R01626, EC 2.3.1.39). Catalysed by [acyl-carrier-protein] S-malonyltransferase: M787_004185.
- Apo-[acyl-carrier protein] => Acyl-carrier protein. CoA + Apo-[acyl-carrier protein] <=> Adenosine 3',5'-bisphosphate + Acyl-carrier protein (R01625, EC 2.7.8.7). Catalysed by holo-[acyl-carrier protein] synthase: M787_004105.

Other genes on the map
- M787_004195: acyl carrier protein [K02078]
